Pathway: Cyanoamino acid metabolism - Deinococcus radiopugnans
KEGG pathway dsw00460
Organism: Deinococcus radiopugnans (Prokaryotes > Bacteria > Deinococcota > Deinococcus)
Derived from the reference map by orthology, which does not show that the pathway is active here.
Class: Metabolism > Metabolism of other amino acids

Reactions
L-Asparagine => L-Aspartate. L-Asparagine + H2O <=> L-Aspartate + Ammonia (R00485, EC 3.5.1.1). Catalysed by L-asparaginase: QR90_11855.
3-Cyano-L-alanine => gamma-Glutamyl-beta-cyanoalanine. 3-Cyano-L-alanine + L-Glutamate <=> gamma-Glutamyl-beta-cyanoalanine + H2O (R03970, EC 2.3.2.2). Catalysed by gamma-glutamyltranspeptidase / glutathione hydrolase: QR90_15110.
3-Aminopropiononitrile => gamma-Glutamyl-beta-aminopropiononitrile. 3-Aminopropiononitrile + L-Glutamate <=> gamma-Glutamyl-beta-aminopropiononitrile + H2O (R03971, EC 2.3.2.2). Catalysed by gamma-glutamyltranspeptidase / glutathione hydrolase: QR90_15110.
Dhurrin => (S)-4-Hydroxymandelonitrile. Dhurrin + H2O <=> (S)-4-Hydroxymandelonitrile + beta-D-Glucose (R10035, EC 3.2.1.21). Catalysed by beta-glucosidase: QR90_07865.
Glycine <=> L-Serine. 5,10-Methylenetetrahydrofolate + Glycine + H2O <=> Tetrahydrofolate + L-Serine (R00945, EC 2.1.2.1). Catalysed by glycine hydroxymethyltransferase: glyA (QR90_09595).
Prunasin => Mandelonitrile. Prunasin + H2O <=> Mandelonitrile + D-Glucose (R02558, EC 3.2.1.21). Catalysed by beta-glucosidase: QR90_07865.
Amygdalin => Prunasin. Prunasin + D-Glucose <=> Amygdalin + H2O (R02985, EC 3.2.1.21). Catalysed by beta-glucosidase: QR90_07865.
Lotaustralin => (2R)-2-Hydroxy-2-methylbutanenitrile. Lotaustralin + H2O <=> (2R)-2-Hydroxy-2-methylbutanenitrile + beta-D-Glucose (R10039, EC 3.2.1.21). Catalysed by beta-glucosidase: QR90_07865.
Linamarin => Acetone cyanohydrin. Linamarin + H2O <=> Acetone cyanohydrin + beta-D-Glucose (R10040, EC 3.2.1.21). Catalysed by beta-glucosidase: QR90_07865.
